Pyrimidine metabolism in Tetrapisispora phaffii
Subsystem of ecModel_batch_curated (Yeast-Species-GEMs, ec_Tetrapisispora_phaffii_GEM), a genome-scale metabolic model of Tetrapisispora phaffii. It holds 80 reactions and 28 genes.

1. ATPase, cytosolic, EC 3.6.1.5, 3.6.3.6
   ATP [cytoplasm] + H2O [cytoplasm] -> ADP [cytoplasm] + H+ [extracellular] + phosphate [cytoplasm]
   Genes: G8BZV5_TETPH

2. carbamoyl-phosphate synthase (glutamine-hydrolysing), EC 2.1.3.2, 6.3.5.5
   2 ATP + bicarbonate + H2O + L-glutamine -> 2 ADP + carbamoyl phosphate + 2 H+ + L-glutamate + phosphate  (cytoplasm)
   Genes: (G8BY20_TETPH and G8BVM9_TETPH) or (G8BPQ2_TETPH and G8BVM9_TETPH)

3. aspartate carbamoyltransferase, EC 2.1.3.2, 6.3.5.5
   carbamoyl phosphate + L-aspartate -> H+ + N-carbamoyl-L-aspartate + phosphate  (cytoplasm)
   Genes: G8BY20_TETPH or G8BPQ2_TETPH

4. dihydroorotase (reversible), EC 3.5.2.3
   H+ + N-carbamoyl-L-aspartate -> (S)-dihydroorotate + H2O  (cytoplasm)
   Genes: G8BQD8_TETPH

5. dihydroorotase, EC 3.5.2.3
   (S)-dihydroorotate + H2O -> H+ + N-carbamoyl-L-aspartate  (cytoplasm)
   Genes: G8BQD8_TETPH

6. dihydoorotic acid dehydrogenase (No1)
   (S)-dihydroorotate + fumarate + 3.268e-05 prot_G8BZ26 -> orotate + succinate  (cytoplasm)
   Genes: G8BZ26_TETPH

7. orotate phosphoribosyltransferase (reversible), EC 2.4.2.10
   orotate + PRPP -> diphosphate + orotidine 5'-(dihydrogen phosphate)  (cytoplasm)
   Genes: G8BXB8_TETPH

8. orotate phosphoribosyltransferase, EC 2.4.2.10
   diphosphate + orotidine 5'-(dihydrogen phosphate) -> orotate + PRPP  (cytoplasm)
   Genes: G8BXB8_TETPH

9. uracil phosphoribosyltransferase, EC 2.4.2.9
   PRPP + uracil -> diphosphate + UMP  (cytoplasm)
   Genes: G8BV96_TETPH

10. UMP kinase (No1)
   ATP + UMP + 1.4775e-06 prot_G8C1E2 -> ADP + UDP  (cytoplasm)
   Genes: G8C1E2_TETPH

11. orotidine-5'-phosphate decarboxylase (No1)
   H+ + orotidine 5'-(dihydrogen phosphate) + 4.8733e-07 prot_G8C1L9 -> CO2 + UMP  (cytoplasm)
   Genes: G8C1L9_TETPH

12. cytosine deaminase, EC 3.5.4.1
   cytosine + H+ + H2O -> ammonium + uracil  (cytoplasm)
   Genes: G8BNG2_TETPH

13. nucleoside diphosphatase, EC 3.6.1.5
   ADP + H2O -> AMP + H+ + phosphate  (cytoplasm)
   Genes: G8BZV5_TETPH

14. nucleoside diphosphatase, EC 3.6.1.5
   GDP + H2O -> GMP + H+ + phosphate  (cytoplasm)
   Genes: G8BZV5_TETPH

15. nucleoside diphosphatase, EC 3.6.1.5
   H2O + UDP -> H+ + phosphate + UMP  (cytoplasm)
   Genes: G8BZV5_TETPH

16. nucleoside triphosphatase, EC 3.6.1.5
   GTP + H2O -> GDP + H+ + phosphate  (cytoplasm)
   Genes: G8BZV5_TETPH or G8BU10_TETPH or G8BW97_TETPH or G8C0Z3_TETPH

17. uridine hydrolase, EC 3.2.2.3
   H2O + uridine -> D-ribose + uracil  (cytoplasm)
   Genes: G8BTS6_TETPH

18. cytidine kinase (GTP) (No1)
   cytidine + GTP + 8.6806e-05 prot_G8BT35 -> CMP + GDP + H+  (cytoplasm)
   Genes: G8BT35_TETPH

19. nucleoside diphosphate kinase (No1)
   ATP + GDP + 1.3323e-07 prot_G8BRN2 -> ADP + GTP  (cytoplasm)
   Genes: G8BRN2_TETPH

20. nucleoside-diphosphate kinase (ATP:UDP) (No1)
   ATP + UDP + 1.3323e-07 prot_G8BRN2 -> ADP + UTP  (cytoplasm)
   Genes: G8BRN2_TETPH

21. nucleoside triphosphatase, EC 3.6.1.5
   H2O + UTP -> H+ + phosphate + UDP  (cytoplasm)
   Genes: G8BZV5_TETPH

22. CTP synthase (glutamine) (No1)
   ATP + H2O + L-glutamine + UTP + 4.5687e-05 prot_G8BTB4 -> ADP + CTP + 2 H+ + L-glutamate + phosphate  (cytoplasm)
   Genes: G8BTB4_TETPH

23. nucleoside triphosphatase, EC 3.6.1.5
   CTP + H2O -> CDP + H+ + phosphate  (cytoplasm)
   Genes: G8BZV5_TETPH

24. nucleoside diphosphatase, EC 3.6.1.5
   CDP + H2O -> CMP + H+ + phosphate  (cytoplasm)
   Genes: G8BZV5_TETPH

25. nucleoside diphosphate kinase (No1)
   ATP + CDP + 1.3323e-07 prot_G8BRN2 -> ADP + CTP  (cytoplasm)
   Genes: G8BRN2_TETPH

26. ribonucleotide reductase (arm)
   CDP + TRX1 -> pmet_r_0976  (cytoplasm)
   Genes: G8BZ90_TETPH or G8C109_TETPH or G8C109_TETPH or G8BZ90_TETPH

27. ribonucleotide reductase (No1)
   0.00095785 prot_G8BZ90 + pmet_r_0976 -> dCDP + H2O + TRX1 disulphide  (cytoplasm)
   Genes: G8BZ90_TETPH

28. nucleoside diphosphate kinase (No1)
   ATP + dCDP + 1.3323e-07 prot_G8BRN2 -> ADP + dCTP  (cytoplasm)
   Genes: G8BRN2_TETPH

29. dCTP deaminase, EC 3.5.4.12
   dCTP + H+ + H2O -> ammonium + dUTP  (cytoplasm)
   Genes: G8BUC2_TETPH

30. dUTP diphosphatase (No1)
   dUTP + H2O + 6.1866e-07 prot_G8C1G5 -> diphosphate + dUMP + H+  (cytoplasm)
   Genes: G8C1G5_TETPH

31. thymidylate synthase, EC 2.1.1.45
   5,10-methylenetetrahydrofolate + dUMP -> dihydrofolic acid + dTMP  (cytoplasm)
   Genes: G8BYM5_TETPH

32. dTMP kinase, EC 2.7.4.9
   ATP + dTMP -> ADP + dTDP  (cytoplasm)
   Genes: G8BUP5_TETPH

33. nucleoside diphosphate kinase (No1)
   ATP + dTDP + 2.0886e-05 prot_G8BRN2 -> ADP + dTTP  (cytoplasm)
   Genes: G8BRN2_TETPH

34. dCMP deaminase (reversible), EC 3.5.4.12
   ammonium + dUMP -> dCMP + H+ + H2O  (cytoplasm)
   Genes: G8BUC2_TETPH

35. dCMP deaminase, EC 3.5.4.12
   dCMP + H+ + H2O -> ammonium + dUMP  (cytoplasm)
   Genes: G8BUC2_TETPH

36. uridylate kinase (dUMP) (No1)
   ATP + dUMP + 4.7893e-05 prot_G8C1E2 -> ADP + dUDP  (cytoplasm)
   Genes: G8C1E2_TETPH

37. nucleoside diphosphate kinase (No1)
   ATP + dUDP + 1.3323e-07 prot_G8BRN2 -> ADP + dUTP  (cytoplasm)
   Genes: G8BRN2_TETPH

38. nucleoside diphosphate kinase (reversible) (No1)
   ADP + dUTP + 2.0886e-05 prot_G8BRN2 -> ATP + dUDP  (cytoplasm)
   Genes: G8BRN2_TETPH

39. ribonucleotide reductase (No2)
   0.00095785 prot_G8C109 + pmet_r_0976 -> dCDP + H2O + TRX1 disulphide  (cytoplasm)
   Genes: G8C109_TETPH

40. CTP synthase (NH3) (No1)
   ammonium + ATP + UTP + 4.5687e-05 prot_G8BTB4 -> ADP + CTP + 2 H+ + phosphate  (cytoplasm)
   Genes: G8BTB4_TETPH

41. purine-nucleoside phosphorylase (No1)
   nicotinamide ribose + phosphate + 4.9603e-06 prot_G8BU17 + 4.9603e-06 prot_G8BTS6 + 4.9603e-06 prot_G8BUI3 -> alpha-D-ribose 1-phosphate(2-) + H+ + nicotinamide  (cytoplasm)
   Genes: G8BTS6_TETPH and G8BU17_TETPH and G8BUI3_TETPH

42. guanosine phosphorylase (reversible) (No1)
   alpha-D-ribose 1-phosphate(2-) + guanine + 1.7581e-06 prot_G8BUI3 -> guanosine + phosphate  (cytoplasm)
   Genes: G8BUI3_TETPH

43. guanosine phosphorylase (No1)
   guanosine + phosphate + 4.7081e-06 prot_G8BUI3 -> alpha-D-ribose 1-phosphate(2-) + guanine  (cytoplasm)
   Genes: G8BUI3_TETPH

44. inosine phosphorylase (reversible) (No1)
   alpha-D-ribose 1-phosphate(2-) + hypoxanthine + 2.1872e-06 prot_G8BUI3 -> inosine + phosphate  (cytoplasm)
   Genes: G8BUI3_TETPH

45. inosine phosphorylase (No1)
   inosine + phosphate + 2.3343e-06 prot_G8BUI3 -> alpha-D-ribose 1-phosphate(2-) + hypoxanthine  (cytoplasm)
   Genes: G8BUI3_TETPH

46. ribonucleotide reductase (arm)
   ADP + TRX1 -> pmet_r_0974  (cytoplasm)
   Genes: G8BZ90_TETPH or G8C109_TETPH or G8C109_TETPH or G8BZ90_TETPH

47. ribonucleotide reductase (No1)
   pmet_r_0974 + 0.00095785 prot_G8BZ90 -> dADP + H2O + TRX1 disulphide  (cytoplasm)
   Genes: G8BZ90_TETPH

48. nucleoside diphosphate kinase (No1)
   ATP + dADP + 1.3323e-07 prot_G8BRN2 -> ADP + dATP  (cytoplasm)
   Genes: G8BRN2_TETPH

49. ribonucleotide reductase (No2)
   pmet_r_0974 + 0.00095785 prot_G8C109 -> dADP + H2O + TRX1 disulphide  (cytoplasm)
   Genes: G8C109_TETPH

50. ribonucleotide reductase (arm)
   ADP + TRX1 -> pmet_r_0975  (nucleus)
   Genes: G8BZ90_TETPH or G8C109_TETPH or G8C109_TETPH or G8BZ90_TETPH

51. ribonucleotide reductase (No1)
   0.00095785 prot_G8BZ90 [cytoplasm] + pmet_r_0975 [nucleus] -> dADP [nucleus] + H2O [nucleus] + TRX1 disulphide [nucleus]
   Genes: G8BZ90_TETPH

52. ribonucleotide reductase (No2)
   0.00095785 prot_G8C109 [cytoplasm] + pmet_r_0975 [nucleus] -> dADP [nucleus] + H2O [nucleus] + TRX1 disulphide [nucleus]
   Genes: G8C109_TETPH

53. ribonucleotide reductase (arm)
   CDP + TRX1 -> pmet_r_0977  (nucleus)
   Genes: G8BZ90_TETPH or G8C109_TETPH or G8C109_TETPH or G8BZ90_TETPH

54. ribonucleotide reductase (No1)
   0.00095785 prot_G8BZ90 [cytoplasm] + pmet_r_0977 [nucleus] -> dCDP [nucleus] + H2O [nucleus] + TRX1 disulphide [nucleus]
   Genes: G8BZ90_TETPH

55. ribonucleotide reductase (No2)
   0.00095785 prot_G8C109 [cytoplasm] + pmet_r_0977 [nucleus] -> dCDP [nucleus] + H2O [nucleus] + TRX1 disulphide [nucleus]
   Genes: G8C109_TETPH

56. ribonucleotide reductase (arm)
   GDP + TRX1 -> pmet_r_0978  (cytoplasm)
   Genes: G8BZ90_TETPH or G8C109_TETPH or G8C109_TETPH or G8BZ90_TETPH

57. ribonucleotide reductase (No1)
   0.00095785 prot_G8BZ90 + pmet_r_0978 -> dGDP + H2O + TRX1 disulphide  (cytoplasm)
   Genes: G8BZ90_TETPH

58. nucleoside diphosphate kinase (No1)
   ATP + dGDP + 1.3323e-07 prot_G8BRN2 -> ADP + dGTP  (cytoplasm)
   Genes: G8BRN2_TETPH

59. ribonucleotide reductase (No2)
   0.00095785 prot_G8C109 + pmet_r_0978 -> dGDP + H2O + TRX1 disulphide  (cytoplasm)
   Genes: G8C109_TETPH

60. ribonucleotide reductase (arm)
   GDP + TRX1 -> pmet_r_0979  (nucleus)
   Genes: G8BZ90_TETPH or G8C109_TETPH or G8C109_TETPH or G8BZ90_TETPH

61. ribonucleotide reductase (No1)
   0.00095785 prot_G8BZ90 [cytoplasm] + pmet_r_0979 [nucleus] -> dGDP [nucleus] + H2O [nucleus] + TRX1 disulphide [nucleus]
   Genes: G8BZ90_TETPH

62. ribonucleotide reductase (No2)
   0.00095785 prot_G8C109 [cytoplasm] + pmet_r_0979 [nucleus] -> dGDP [nucleus] + H2O [nucleus] + TRX1 disulphide [nucleus]
   Genes: G8C109_TETPH

63. UMP kinase (No1)
   ATP [nucleus] + UMP [nucleus] + 1.4775e-06 prot_G8C1E2 [cytoplasm] -> ADP [nucleus] + UDP [nucleus]
   Genes: G8C1E2_TETPH

64. uridine kinase (ATP:uridine) (arm)
   ATP + uridine -> pmet_r_1077  (cytoplasm)
   Genes: G8C0E9_TETPH or G8BT35_TETPH

65. uridine kinase (ATP:uridine) (No1)
   pmet_r_1077 + 8.6806e-05 prot_G8C0E9 -> ADP + H+ + UMP  (cytoplasm)
   Genes: G8C0E9_TETPH

66. uridine kinase (ATP:uridine) (No2)
   8.6806e-05 prot_G8BT35 + pmet_r_1077 -> ADP + H+ + UMP  (cytoplasm)
   Genes: G8BT35_TETPH

67. uridine kinase (GTP:uridine) (arm)
   GTP + uridine -> pmet_r_1078  (cytoplasm)
   Genes: G8C0E9_TETPH or G8BT35_TETPH

68. uridine kinase (GTP:uridine) (No1)
   8.6806e-05 prot_G8C0E9 + pmet_r_1078 -> GDP + H+ + UMP  (cytoplasm)
   Genes: G8C0E9_TETPH

69. uridine kinase (GTP:uridine) (No2)
   8.6806e-05 prot_G8BT35 + pmet_r_1078 -> GDP + H+ + UMP  (cytoplasm)
   Genes: G8BT35_TETPH

70. uridylate kinase (dUMP) (No1)
   ATP [nucleus] + dUMP [nucleus] + 4.7893e-05 prot_G8C1E2 [cytoplasm] -> ADP [nucleus] + dUDP [nucleus]
   Genes: G8C1E2_TETPH

71. L-allo-threonine dehydrogenase, EC 1.1.1.381
   L-allothreonine + NADP(+) -> H+ + L-2-amino-3-oxobutanoate + NADPH  (cytoplasm)
   Genes: G8BVF8_TETPH

72. L-allo-threonine dehydrogenase (reversible), EC 1.1.1.381
   H+ + L-2-amino-3-oxobutanoate + NADPH -> L-allothreonine + NADP(+)  (cytoplasm)
   Genes: G8BVF8_TETPH

73. L-serine dehydrogenase, EC 1.1.1.381
   L-serine + NADP(+) -> H+ + L-alpha-formylglycine + NADPH  (cytoplasm)
   Genes: G8BVF8_TETPH

74. nucleoside diphosphatase, EC 3.6.1.5
   H2O + IDP -> H+ + IMP + phosphate  (cytoplasm)
   Genes: G8BZV5_TETPH

75. nucleoside triphosphatase, EC 3.6.1.5
   H2O + ITP -> H+ + IDP + phosphate  (cytoplasm)
   Genes: G8BZV5_TETPH

76. nucleoside diphosphate kinase (No1)
   ATP + IDP + 1.3323e-07 prot_G8BRN2 -> ADP + ITP  (cytoplasm)
   Genes: G8BRN2_TETPH

77. nucleoside diphosphate kinase (No1)
   ATP + dIDP + 1.3323e-07 prot_G8BRN2 -> ADP + dITP  (cytoplasm)
   Genes: G8BRN2_TETPH

78. nucleoside diphosphate kinase (reversible) (No1)
   ADP + dITP + 2.0886e-05 prot_G8BRN2 -> ATP + dIDP  (cytoplasm)
   Genes: G8BRN2_TETPH

79. guanosine phosphorylase (No1)
   guanosine [mitochondrion] + phosphate [mitochondrion] + 4.7081e-06 prot_G8BUI3 [cytoplasm] -> alpha-D-ribose 1-phosphate(2-) [mitochondrion] + guanine [mitochondrion]
   Genes: G8BUI3_TETPH

80. guanosine phosphorylase (reversible) (No1)
   alpha-D-ribose 1-phosphate(2-) [mitochondrion] + guanine [mitochondrion] + 1.7581e-06 prot_G8BUI3 [cytoplasm] -> guanosine [mitochondrion] + phosphate [mitochondrion]
   Genes: G8BUI3_TETPH

Genes: G8BY20_TETPH, G8BPQ2_TETPH, G8BZV5_TETPH, G8BVM9_TETPH, G8BNG2_TETPH, G8BUC2_TETPH, G8BQD8_TETPH, G8BUP5_TETPH, G8BVF8_TETPH, G8BU10_TETPH, G8BW97_TETPH, G8C0Z3_TETPH, G8BXB8_TETPH, G8BYM5_TETPH, G8BV96_TETPH, G8BTS6_TETPH, G8BTB4_TETPH, G8BT35_TETPH, G8C1G5_TETPH, G8BZ26_TETPH, G8BRN2_TETPH, G8C1L9_TETPH, G8BU17_TETPH, G8BUI3_TETPH, G8BZ90_TETPH, G8C109_TETPH, G8C1E2_TETPH, G8C0E9_TETPH